Lipoprotein biosynthesis (signal peptide cleavage) in Helicobacter canis NCTC 12740

Class: Protein modification. Proteins placed by automatic annotation (unreviewed entries).

Other members. Genes: lspA (HMPREF2087_01494, V8CFZ8)
